A KEGG organism pathway
Organism: Woronichinia naegeliana (Prokaryotes > Bacteria > Cyanobacteriota > Woronichinia)
Projected from a reference pathway through KEGG orthologs, so not all of it need apply to this organism.

Reaction sequence 1
1) Ammonia => L-Glutamine. ATP + L-Glutamate + Ammonia <=> ADP + Orthophosphate + L-Glutamine (R00253, EC 6.3.1.2). Catalysed by glutamine synthetase: KA717_18730, glnA (KA717_31155), glnT (KA717_37845).
2) L-Glutamine => Carbamoyl phosphate. 2 ATP + L-Glutamine + HCO3- + H2O <=> 2 ADP + Orthophosphate + L-Glutamate + Carbamoyl phosphate (R00575, EC 6.3.5.5). Catalysed by carbamoyl-phosphate synthase large subunit: carB (KA717_11730); carbamoyl-phosphate synthase small subunit: carA (KA717_29320).
3) Carbamoyl phosphate => L-Citrulline. Carbamoyl phosphate + L-Ornithine <=> Orthophosphate + L-Citrulline (R01398, EC 2.1.3.3). Catalysed by ornithine carbamoyltransferase: argF (KA717_25830).
4) L-Citrulline => N-(L-Arginino)succinate. ATP + L-Citrulline + L-Aspartate <=> AMP + Diphosphate + N-(L-Arginino)succinate (R01954, EC 6.3.4.5). Catalysed by argininosuccinate synthase: argG (KA717_20165).
5) N-(L-Arginino)succinate => L-Arginine. N-(L-Arginino)succinate <=> Fumarate + L-Arginine (R01086, EC 4.3.2.1). Catalysed by argininosuccinate lyase: argH (KA717_40055).
6) L-Arginine => CO2 + Ammonia. L-Arginine + 2 H2O <=> L-Ornithine + CO2 + 2 Ammonia (R13308, EC 3.5.3.27). Catalysed by arginine dihydrolase / ornithine cyclodeaminase: KA717_12945.

Reaction sequence 2
1) L-Glutamate => N-Acetyl-L-glutamate. Acetyl-CoA + L-Glutamate <=> CoA + N-Acetyl-L-glutamate (R00259, EC 2.3.1.1). Catalysed by glutamate N-acetyltransferase / amino-acid N-acetyltransferase: argJ (KA717_21095).
2) N-Acetyl-L-glutamate => N-Acetyl-L-glutamate 5-phosphate. ATP + N-Acetyl-L-glutamate <=> ADP + N-Acetyl-L-glutamate 5-phosphate (R02649, EC 2.7.2.8). Catalysed by acetylglutamate kinase: argB (KA717_30880).
3) N-Acetyl-L-glutamate 5-phosphate => N-Acetyl-L-glutamate 5-semialdehyde. N-Acetyl-L-glutamate 5-semialdehyde + Orthophosphate + NADP+ <=> N-Acetyl-L-glutamate 5-phosphate + NADPH + H+ (R03443, EC 1.2.1.38). Catalysed by N-acetyl-gamma-glutamyl-phosphate reductase: argC (KA717_07915).
4) N-Acetyl-L-glutamate 5-semialdehyde => N-Acetylornithine. N-Acetylornithine + 2-Oxoglutarate <=> N-Acetyl-L-glutamate 5-semialdehyde + L-Glutamate (R02283, EC 2.6.1.11). Catalysed by acetylornithine/N-succinyldiaminopimelate aminotransferase: KA717_02960.
5) N-Acetylornithine <=> L-Ornithine. N-Acetylornithine + L-Glutamate <=> L-Ornithine + N-Acetyl-L-glutamate (R02282, EC 2.3.1.35). Catalysed by glutamate N-acetyltransferase / amino-acid N-acetyltransferase: argJ.

Further reactions
  L-Glutamate <=> Ammonia. L-Glutamate + NADP+ + H2O <=> 2-Oxoglutarate + Ammonia + NADPH + H+ (R00248, EC 1.4.1.4). Catalysed by glutamate dehydrogenase (NADP+): gdhA (KA717_19260).
  L-Glutamine => Ammonia. L-Glutamine + H2O <=> L-Glutamate + Ammonia (R00256, EC 3.5.1.2, 6.3.5.5). Catalysed by glutaminase: KA717_31685; carbamoyl-phosphate synthase large subunit: carB; carbamoyl-phosphate synthase small subunit: carA; phosphoribosylformylglycinamidine synthase subunit PurQ / glutaminase: purQ (KA717_20220).
  Urea => Ammonia + HCO3-. Urea + 2 H2O <=> HCO3- + 2 Ammonia (R13420, EC 3.5.1.5). Catalysed by urease subunit alpha: ureC (KA717_38865); urease subunit beta: ureB (KA717_32015); urease subunit gamma: ureA (KA717_32010).
  2-Oxoglutarate => L-Glutamate. L-Aspartate + 2-Oxoglutarate <=> Oxaloacetate + L-Glutamate (R00355, EC 2.6.1.1). Catalysed by aspartate aminotransferase: KA717_27735.

Compounds on the reference map, across all species
CO2; Ammonia; L-Glutamate; 2-Oxoglutarate; L-Aspartate; L-Arginine; L-Glutamine; L-Ornithine; Urea; Fumarate; Carbamoyl phosphate; L-Citrulline; N-Acetylornithine; N-Acetyl-L-glutamate; Urea-1-carboxylate; N-Acetyl-L-glutamate 5-semialdehyde; N-(L-Arginino)succinate; N-Acetyl-L-glutamate 5-phosphate; N-Acetyl-L-citrulline; LysW-L-glutamate; LysW-L-glutamyl 5-phosphate; LysW-L-glutamate 5-semialdehyde; LysW-L-ornithine

The pathway described above: Arginine biosynthesis - Woronichinia naegeliana
KEGG pathway wna00220
Class: Metabolism > Amino acid metabolism

Modules complete in this genome
  Ornithine biosynthesis, glutamate => ornithine (M00028)
  Arginine biosynthesis, ornithine => arginine (M00844)
  Ornithine-ammonia cycle (M00978)

Related pathways
  Citrate cycle (TCA cycle); Pyrimidine metabolism; Alanine, aspartate and glutamate metabolism; Arginine and proline metabolism; D-Amino acid metabolism; Nitrogen metabolism
